Regulon: SapurV1A.0013s1020 targets
Species: Salix purpurea
Database: PlantRegMap
Method: promoter scan with the factor's binding motif, no further support

Genes with the motif in their promoter (511):
SapurV1A.0001s0050, SapurV1A.0001s0560, SapurV1A.0001s1770, SapurV1A.0001s1780, SapurV1A.0001s1840, SapurV1A.0001s2100, SapurV1A.0001s2380, SapurV1A.0001s2390, SapurV1A.0001s2550, SapurV1A.0003s0860, SapurV1A.0004s0650, SapurV1A.0006s0130, SapurV1A.0006s0420, SapurV1A.0007s0300, SapurV1A.0007s0660, SapurV1A.0007s0690, SapurV1A.0007s1070, SapurV1A.0008s0870, SapurV1A.0009s0570, SapurV1A.0010s0140, SapurV1A.0013s0130, SapurV1A.0013s0410, SapurV1A.0014s0260, SapurV1A.0017s0110, SapurV1A.0017s0120,
SapurV1A.0017s0590, SapurV1A.0019s0540, SapurV1A.0019s0550, SapurV1A.0019s0570, SapurV1A.0019s0630, SapurV1A.0019s0830, SapurV1A.0023s0410, SapurV1A.0025s0140, SapurV1A.0025s0910, SapurV1A.0028s0580, SapurV1A.0028s0700, SapurV1A.0032s0300, SapurV1A.0032s0680, SapurV1A.0033s0710, SapurV1A.0034s0160, SapurV1A.0034s0540, SapurV1A.0034s0590, SapurV1A.0035s0910, SapurV1A.0037s0500, SapurV1A.0038s0030, SapurV1A.0038s0780, SapurV1A.0040s0170, SapurV1A.0040s0320, SapurV1A.0041s0470, SapurV1A.0041s0870,
SapurV1A.0042s0250, SapurV1A.0043s0420, SapurV1A.0043s0650, SapurV1A.0044s0100, SapurV1A.0044s0220, SapurV1A.0044s0390, SapurV1A.0045s0030, SapurV1A.0046s0210, SapurV1A.0050s0250, SapurV1A.0051s0500, SapurV1A.0052s0510, SapurV1A.0053s0020, SapurV1A.0053s0120, SapurV1A.0053s0610, SapurV1A.0053s0870, SapurV1A.0055s0360, SapurV1A.0056s0060, SapurV1A.0057s0420, SapurV1A.0057s0580, SapurV1A.0058s0510, SapurV1A.0059s0340, SapurV1A.0059s0390, SapurV1A.0063s0630, SapurV1A.0064s0250, SapurV1A.0064s0470,
SapurV1A.0065s0060, SapurV1A.0065s0080, SapurV1A.0065s0250, SapurV1A.0066s0310, SapurV1A.0068s0140, SapurV1A.0069s0120, SapurV1A.0070s0220, SapurV1A.0070s0510, SapurV1A.0071s0040, SapurV1A.0071s0050, SapurV1A.0071s0080, SapurV1A.0071s0520, SapurV1A.0077s0010, SapurV1A.0078s0350, SapurV1A.0079s0010, SapurV1A.0079s0130, SapurV1A.0081s0160, SapurV1A.0081s0170, SapurV1A.0081s0370, SapurV1A.0082s0260, SapurV1A.0085s0040, SapurV1A.0085s0230, SapurV1A.0086s0150, SapurV1A.0086s0220, SapurV1A.0086s0510,
SapurV1A.0089s0290, SapurV1A.0092s0220, SapurV1A.0093s0030, SapurV1A.0095s0190, SapurV1A.0095s0200, SapurV1A.0095s0210, SapurV1A.0096s0200, SapurV1A.0098s0160, SapurV1A.0100s0130, SapurV1A.0100s0270, SapurV1A.0102s0400, SapurV1A.0108s0090, SapurV1A.0113s0090, SapurV1A.0114s0350, SapurV1A.0119s0420, SapurV1A.0123s0180, SapurV1A.0129s0010, SapurV1A.0129s0360, SapurV1A.0130s0210, SapurV1A.0130s0270, SapurV1A.0134s0340, SapurV1A.0136s0130, SapurV1A.0138s0090, SapurV1A.0140s0460, SapurV1A.0141s0300,
SapurV1A.0145s0250, SapurV1A.0149s0520, SapurV1A.0159s0210, SapurV1A.0160s0210, SapurV1A.0160s0260, SapurV1A.0166s0370, SapurV1A.0167s0060, SapurV1A.0168s0310, SapurV1A.0174s0210, SapurV1A.0176s0260, SapurV1A.0177s0390, SapurV1A.0178s0080, SapurV1A.0181s0140, SapurV1A.0184s0040, SapurV1A.0186s0240, SapurV1A.0189s0100, SapurV1A.0191s0130, SapurV1A.0196s0070, SapurV1A.0199s0220, SapurV1A.0207s0230, SapurV1A.0209s0310, SapurV1A.0212s0200, SapurV1A.0214s0010, SapurV1A.0214s0110, SapurV1A.0214s0240,
SapurV1A.0214s0370, SapurV1A.0215s0230, SapurV1A.0216s0210, SapurV1A.0220s0370, SapurV1A.0221s0230, SapurV1A.0226s0360, SapurV1A.0231s0140, SapurV1A.0237s0140, SapurV1A.0239s0140, SapurV1A.0247s0080, SapurV1A.0247s0160, SapurV1A.0248s0060, SapurV1A.0251s0210, SapurV1A.0257s0040, SapurV1A.0258s0140, SapurV1A.0261s0120, SapurV1A.0263s0090, SapurV1A.0264s0420, SapurV1A.0266s0360, SapurV1A.0268s0360, SapurV1A.0271s0150, SapurV1A.0282s0100, SapurV1A.0282s0280, SapurV1A.0283s0170, SapurV1A.0283s0180,
SapurV1A.0298s0200, SapurV1A.0303s0080, SapurV1A.0307s0080, SapurV1A.0308s0210, SapurV1A.0308s0240, SapurV1A.0309s0240, SapurV1A.0311s0140, SapurV1A.0312s0190, SapurV1A.0312s0260, SapurV1A.0314s0250, SapurV1A.0315s0110, SapurV1A.0315s0160, SapurV1A.0316s0300, SapurV1A.0316s0310, SapurV1A.0321s0050, SapurV1A.0330s0200, SapurV1A.0330s0230, SapurV1A.0330s0240, SapurV1A.0330s0270, SapurV1A.0335s0080, SapurV1A.0339s0070, SapurV1A.0345s0090, SapurV1A.0348s0220, SapurV1A.0353s0060, SapurV1A.0354s0110,
SapurV1A.0357s0010, SapurV1A.0359s0330, SapurV1A.0359s0360, SapurV1A.0360s0140, SapurV1A.0367s0340, SapurV1A.0373s0070, SapurV1A.0382s0290, SapurV1A.0383s0120, SapurV1A.0383s0130, SapurV1A.0387s0190, SapurV1A.0390s0270, SapurV1A.0392s0170, SapurV1A.0394s0190, SapurV1A.0397s0130, SapurV1A.0399s0030, SapurV1A.0399s0160, SapurV1A.0403s0060, SapurV1A.0404s0180, SapurV1A.0404s0290, SapurV1A.0411s0300, SapurV1A.0420s0050, SapurV1A.0420s0120, SapurV1A.0423s0230, SapurV1A.0425s0270, SapurV1A.0429s0250,
SapurV1A.0433s0110, SapurV1A.0433s0250, SapurV1A.0434s0010, SapurV1A.0445s0210, SapurV1A.0447s0060, SapurV1A.0453s0110, SapurV1A.0457s0120, SapurV1A.0459s0230, SapurV1A.0464s0250, SapurV1A.0465s0240, SapurV1A.0468s0240, SapurV1A.0472s0210, SapurV1A.0472s0220, SapurV1A.0477s0170, SapurV1A.0478s0050, SapurV1A.0484s0270, SapurV1A.0484s0280, SapurV1A.0489s0030, SapurV1A.0494s0140, SapurV1A.0498s0300, SapurV1A.0500s0250, SapurV1A.0502s0170, SapurV1A.0506s0070, SapurV1A.0511s0150, SapurV1A.0511s0180,
SapurV1A.0512s0050, SapurV1A.0520s0020, SapurV1A.0520s0060, SapurV1A.0524s0200, SapurV1A.0527s0250, SapurV1A.0538s0090, SapurV1A.0541s0040, SapurV1A.0542s0190, SapurV1A.0553s0030, SapurV1A.0554s0030, SapurV1A.0555s0170, SapurV1A.0559s0300, SapurV1A.0561s0130, SapurV1A.0566s0210, SapurV1A.0569s0140, SapurV1A.0574s0180, SapurV1A.0575s0030, SapurV1A.0579s0150, SapurV1A.0582s0100, SapurV1A.0585s0040, SapurV1A.0588s0110, SapurV1A.0588s0140, SapurV1A.0593s0090, SapurV1A.0593s0160, SapurV1A.0593s0210,
SapurV1A.0594s0040, SapurV1A.0594s0130, SapurV1A.0595s0100, SapurV1A.0597s0150, SapurV1A.0599s0100, SapurV1A.0603s0020, SapurV1A.0607s0270, SapurV1A.0609s0150, SapurV1A.0610s0120, SapurV1A.0612s0110, SapurV1A.0626s0220, SapurV1A.0629s0020, SapurV1A.0629s0240, SapurV1A.0636s0020, SapurV1A.0636s0060, SapurV1A.0637s0020, SapurV1A.0641s0100, SapurV1A.0645s0030, SapurV1A.0649s0040, SapurV1A.0655s0060, SapurV1A.0677s0030, SapurV1A.0677s0050, SapurV1A.0678s0070, SapurV1A.0678s0110, SapurV1A.0678s0120,
SapurV1A.0678s0140, SapurV1A.0681s0060, SapurV1A.0686s0020, SapurV1A.0686s0110, SapurV1A.0688s0100, SapurV1A.0695s0040, SapurV1A.0697s0080, SapurV1A.0699s0080, SapurV1A.0701s0140, SapurV1A.0703s0030, SapurV1A.0707s0140, SapurV1A.0708s0170, SapurV1A.0709s0020, SapurV1A.0709s0140, SapurV1A.0720s0190, SapurV1A.0722s0110, SapurV1A.0729s0210, SapurV1A.0730s0060, SapurV1A.0731s0060, SapurV1A.0742s0110, SapurV1A.0750s0120, SapurV1A.0761s0070, SapurV1A.0762s0100, SapurV1A.0771s0060, SapurV1A.0772s0070,
SapurV1A.0777s0110, SapurV1A.0798s0010, SapurV1A.0804s0020, SapurV1A.0810s0090, SapurV1A.0818s0080, SapurV1A.0833s0060, SapurV1A.0839s0120, SapurV1A.0842s0170, SapurV1A.0857s0030, SapurV1A.0862s0100, SapurV1A.0862s0250, SapurV1A.0864s0090, SapurV1A.0871s0040, SapurV1A.0878s0030, SapurV1A.0878s0140, SapurV1A.0878s0200, SapurV1A.0880s0020, SapurV1A.0886s0050, SapurV1A.0890s0160, SapurV1A.0896s0120, SapurV1A.0921s0050, SapurV1A.0923s0060, SapurV1A.0939s0050, SapurV1A.0942s0060, SapurV1A.0943s0050,
SapurV1A.0943s0080, SapurV1A.0947s0080, SapurV1A.0952s0080, SapurV1A.0958s0100, SapurV1A.0964s0020, SapurV1A.0971s0100, SapurV1A.0974s0050, SapurV1A.0975s0070, SapurV1A.0988s0010, SapurV1A.0997s0060, SapurV1A.1003s0030, SapurV1A.1009s0030, SapurV1A.1013s0010, SapurV1A.1018s0130, SapurV1A.1019s0070, SapurV1A.1022s0170, SapurV1A.1032s0040, SapurV1A.1040s0100, SapurV1A.1041s0030, SapurV1A.1050s0050, SapurV1A.1056s0030, SapurV1A.1067s0030, SapurV1A.1079s0070, SapurV1A.1082s0020, SapurV1A.1082s0070,
SapurV1A.1083s0170, SapurV1A.1085s0020, SapurV1A.1096s0100, SapurV1A.1096s0140, SapurV1A.1099s0090, SapurV1A.1110s0060, SapurV1A.1121s0040, SapurV1A.1121s0050, SapurV1A.1124s0070, SapurV1A.1135s0040, SapurV1A.1156s0140, SapurV1A.1157s0020, SapurV1A.1162s0010, SapurV1A.1176s0140, SapurV1A.1186s0080, SapurV1A.1193s0020, SapurV1A.1195s0110, SapurV1A.1208s0020, SapurV1A.1209s0020, SapurV1A.1214s0010, SapurV1A.1230s0010, SapurV1A.1232s0090, SapurV1A.1241s0020, SapurV1A.1241s0110, SapurV1A.1245s0040,
SapurV1A.1249s0090, SapurV1A.1258s0020, SapurV1A.1267s0040, SapurV1A.1286s0050, SapurV1A.1290s0120, SapurV1A.1292s0040, SapurV1A.1301s0020, SapurV1A.1309s0050, SapurV1A.1319s0020, SapurV1A.1351s0050, SapurV1A.1355s0130, SapurV1A.1356s0090, SapurV1A.1365s0020, SapurV1A.1366s0010, SapurV1A.1370s0080, SapurV1A.1380s0010, SapurV1A.1383s0080, SapurV1A.1384s0010, SapurV1A.1387s0020, SapurV1A.1388s0050, SapurV1A.1391s0050, SapurV1A.1412s0100, SapurV1A.1412s0110, SapurV1A.1418s0070, SapurV1A.1426s0040,
SapurV1A.1427s0030, SapurV1A.1440s0080, SapurV1A.1443s0050, SapurV1A.1448s0020, SapurV1A.1461s0070, SapurV1A.1480s0080, SapurV1A.1482s0040, SapurV1A.1532s0050, SapurV1A.1538s0010, SapurV1A.1548s0010, SapurV1A.1568s0080, SapurV1A.1568s0090, SapurV1A.1578s0030, SapurV1A.1613s0020, SapurV1A.1655s0010, SapurV1A.1685s0050, SapurV1A.1711s0030, SapurV1A.1740s0010, SapurV1A.1773s0030, SapurV1A.1773s0040, SapurV1A.1776s0030, SapurV1A.1795s0050, SapurV1A.1809s0010, SapurV1A.1835s0020, SapurV1A.1899s0010,
SapurV1A.1900s0020, SapurV1A.1948s0020, SapurV1A.1991s0030, SapurV1A.2117s0040, SapurV1A.2123s0020, SapurV1A.2278s0020, SapurV1A.2278s0030, SapurV1A.2284s0010, SapurV1A.2303s0010, SapurV1A.2345s0010, SapurV1A.2362s0010, SapurV1A.2368s0060, SapurV1A.2399s0010, SapurV1A.2399s0020, SapurV1A.2423s0010, SapurV1A.2443s0010, SapurV1A.2447s0010, SapurV1A.2495s0020, SapurV1A.2495s0030, SapurV1A.2535s0020, SapurV1A.2549s0030, SapurV1A.2550s0010, SapurV1A.2609s0010, SapurV1A.2649s0020, SapurV1A.2738s0010,
SapurV1A.2833s0030, SapurV1A.2952s0030, SapurV1A.3127s0020, SapurV1A.3202s0010, SapurV1A.3209s0020, SapurV1A.3211s0010, SapurV1A.3326s0010, SapurV1A.3337s0010, SapurV1A.3480s0020, SapurV1A.3506s0010, SapurV1A.3626s0010, SapurV1A.3735s0010, SapurV1A.3948s0010, SapurV1A.4093s0020, SapurV1A.4143s0010, SapurV1A.4157s0010, SapurV1A.4234s0010, SapurV1A.4381s0020, SapurV1A.4461s0010, SapurV1A.4606s0010, SapurV1A.4741s0010, SapurV1A.4870s0010, SapurV1A.4901s0010, SapurV1A.5107s0020, SapurV1A.5191s0010,
SapurV1A.5204s0010, SapurV1A.5308s0010, SapurV1A.5588s0020, SapurV1A.6335s0010, SapurV1A.6502s0010, SapurV1A.7634s0010, SapurV1A.8224s0010, SapurV1A.8642s0010, SapurV1A.8654s0010, SapurV1A.9120s0010, SapurV1A.9202s0010
